Guanine degradation in Saprolegnia parasitica CBS 223.65

Class: Purine metabolism. Proteins placed by automatic annotation (unreviewed entries).

Sub-pathway: xanthine from guanine
Step 1 of 1: guanine deaminase (EC 3.5.4.3). Genes: SPRG_13172 (A0A067C4N5)
  guanine + H2O + H(+) = xanthine + NH4(+) [RHEA:14665]
